Organism: Panicum hallii
Source: MapMan bin assignment (PLAZA 5.0)

Transcription factor (2):
Pahal.5G227100, Pahal.9G120600

Ubiquitin protein ligase (2):
Pahal.2G305000, Pahal.6G247900

MapMan bin: External stimuli response > salinity > gibberellin-abscisic acid signalling pathways crosstalk
Identifier: 26.6.2
Parent bin: External stimuli response > salinity
Child terms with annotated genes: External stimuli response > salinity > gibberellin-abscisic acid signalling pathways crosstalk > transcription factor (DELLA) (2); External stimuli response > salinity > gibberellin-abscisic acid signalling pathways crosstalk > ubiquitin protein ligase (XERICO) (2)
